# Aminoacyl-tRNA biosynthesis - Shewanella sp. FDAARGOS_354
KEGG pathway shf00970
Organism: Shewanella sp. FDAARGOS_354 (Prokaryotes > Bacteria > other Gammaproteobacteria > Shewanella)
Projected from a reference pathway through KEGG orthologs, so not all of it need apply to this organism.
Class: Genetic Information Processing > Translation

Reactions:
* L-Tyrosine => L-Tyrosyl-tRNA(Tyr). ATP + L-Tyrosine + tRNA(Tyr) <=> AMP + Diphosphate + L-Tyrosyl-tRNA(Tyr) (R02918, EC 6.1.1.1). Catalysed by tyrosyl-tRNA synthetase: CEQ32_09390.
* L-Alanine => L-Alanyl-tRNA. ATP + L-Alanine + tRNA(Ala) <=> AMP + Diphosphate + L-Alanyl-tRNA (R03038, EC 6.1.1.7). Catalysed by alanyl-tRNA synthetase: CEQ32_21930.
* L-Arginine => L-Arginyl-tRNA(Arg). ATP + L-Arginine + tRNA(Arg) <=> AMP + Diphosphate + L-Arginyl-tRNA(Arg) (R03646, EC 6.1.1.19). Catalysed by arginyl-tRNA synthetase: CEQ32_19115.
* L-Asparagine => L-Asparaginyl-tRNA(Asn). ATP + L-Asparagine + tRNA(Asn) <=> AMP + Diphosphate + L-Asparaginyl-tRNA(Asn) (R03648, EC 6.1.1.22). Catalysed by asparaginyl-tRNA synthetase: CEQ32_06105.
* L-Cysteine => L-Cysteinyl-tRNA(Cys). ATP + L-Cysteine + tRNA(Cys) <=> AMP + Diphosphate + L-Cysteinyl-tRNA(Cys) (R03650, EC 6.1.1.16). Catalysed by cysteinyl-tRNA synthetase: CEQ32_07305.
* L-Glutamine => Glutaminyl-tRNA. ATP + L-Glutamine + tRNA(Gln) <=> AMP + Diphosphate + Glutaminyl-tRNA (R03652, EC 6.1.1.18). Catalysed by glutaminyl-tRNA synthetase: CEQ32_07330.
* Glycine => Glycyl-tRNA(Gly). ATP + Glycine + tRNA(Gly) <=> AMP + Diphosphate + Glycyl-tRNA(Gly) (R03654, EC 6.1.1.14). Catalysed by glycyl-tRNA synthetase alpha chain: glyQ (CEQ32_16300); glycyl-tRNA synthetase beta chain: CEQ32_16295.
* L-Histidine => L-Histidyl-tRNA(His). ATP + L-Histidine + tRNA(His) <=> AMP + Diphosphate + L-Histidyl-tRNA(His) (R03655, EC 6.1.1.21). Catalysed by histidyl-tRNA synthetase: CEQ32_22515.
* L-Isoleucine => L-Isoleucyl-tRNA(Ile). ATP + L-Isoleucine + tRNA(Ile) <=> AMP + Diphosphate + L-Isoleucyl-tRNA(Ile) (R03656, EC 6.1.1.5). Catalysed by isoleucyl-tRNA synthetase: CEQ32_21510.
* L-Leucine => L-Leucyl-tRNA. ATP + L-Leucine + tRNA(Leu) <=> AMP + Diphosphate + L-Leucyl-tRNA (R03657, EC 6.1.1.4). Catalysed by leucyl-tRNA synthetase: leuS (CEQ32_10715).
* L-Lysine => L-Lysyl-tRNA. ATP + L-Lysine + tRNA(Lys) <=> AMP + Diphosphate + L-Lysyl-tRNA (R03658, EC 6.1.1.6). Catalysed by lysyl-tRNA synthetase, class II: lysS (CEQ32_11545).
* L-Methionine => L-Methionyl-tRNA. ATP + L-Methionine + tRNA(Met) <=> AMP + Diphosphate + L-Methionyl-tRNA (R03659, EC 6.1.1.10). Catalysed by methionyl-tRNA synthetase: metG (CEQ32_03080).
* L-Methionyl-tRNA + 10-Formyltetrahydrofolate <=> Tetrahydrofolate + N-Formylmethionyl-tRNA (R03940, EC 2.1.2.9). Catalysed by methionyl-tRNA formyltransferase: CEQ32_16380.
* L-Phenylalanine => L-Phenylalanyl-tRNA(Phe). ATP + L-Phenylalanine + tRNA(Phe) <=> AMP + Diphosphate + L-Phenylalanyl-tRNA(Phe) (R03660, EC 6.1.1.20). Catalysed by phenylalanyl-tRNA synthetase alpha chain: CEQ32_05755; phenylalanyl-tRNA synthetase beta chain: CEQ32_05750.
* L-Proline => L-Prolyl-tRNA(Pro). ATP + L-Proline + tRNA(Pro) <=> AMP + Diphosphate + L-Prolyl-tRNA(Pro) (R03661, EC 6.1.1.15). Catalysed by prolyl-tRNA synthetase: CEQ32_00950.
* L-Serine => L-Seryl-tRNA(Ser). ATP + L-Serine + tRNA(Ser) <=> AMP + Diphosphate + L-Seryl-tRNA(Ser) (R03662, EC 6.1.1.11). Catalysed by seryl-tRNA synthetase: CEQ32_04190.
* L-Threonine => L-Threonyl-tRNA(Thr). ATP + L-Threonine + tRNA(Thr) <=> AMP + Diphosphate + L-Threonyl-tRNA(Thr) (R03663, EC 6.1.1.3). Catalysed by threonyl-tRNA synthetase: CEQ32_04135.
* L-Tryptophan => L-Tryptophanyl-tRNA(Trp). ATP + L-Tryptophan + tRNA(Trp) <=> AMP + Diphosphate + L-Tryptophanyl-tRNA(Trp) (R03664, EC 6.1.1.2). Catalysed by tryptophanyl-tRNA synthetase: trpS (CEQ32_17585).
* L-Valine => L-Valyl-tRNA(Val). ATP + L-Valine + tRNA(Val) <=> AMP + Diphosphate + L-Valyl-tRNA(Val) (R03665, EC 6.1.1.9). Catalysed by valyl-tRNA synthetase: CEQ32_21990.
* L-Aspartate => L-Aspartyl-tRNA(Asp). tRNA(Asp) + L-Aspartate + ATP <=> L-Aspartyl-tRNA(Asp) + Diphosphate + AMP (R05577, EC 6.1.1.12). Catalysed by aspartyl-tRNA synthetase: CEQ32_05010.
* L-Glutamate => L-Glutamyl-tRNA(Glu). tRNA(Glu) + L-Glutamate + ATP <=> L-Glutamyl-tRNA(Glu) + Diphosphate + AMP (R05578, EC 6.1.1.17). Catalysed by glutamyl-tRNA synthetase: CEQ32_01110.
* L-Serine => L-Seryl-tRNA(Sec). ATP + L-Serine + tRNA(Sec) <=> AMP + Diphosphate + L-Seryl-tRNA(Sec) (R08218, EC 6.1.1.11). Catalysed by seryl-tRNA synthetase: CEQ32_04190.

Other genes on the map:
* CEQ32_01115: tRNA-Ala [K14218]
* CEQ32_01125: tRNA-Ala [K14218]
* CEQ32_02215: tRNA-Ala [K14218]
* CEQ32_16450: tRNA-Ala [K14218]
* CEQ32_18730: tRNA-Ala [K14218]
* CEQ32_00100: tRNA-Arg [K14219]
* CEQ32_21960: tRNA-Arg [K14219]
* CEQ32_21950: tRNA-Arg [K14219]
* CEQ32_07285: tRNA-Arg [K14219]
* CEQ32_21955: tRNA-Arg [K14219]
* CEQ32_21980: tRNA-Arg [K14219]
* CEQ32_21965: tRNA-Arg [K14219]
* CEQ32_21970: tRNA-Arg [K14219]
* CEQ32_18350: tRNA-Arg [K14219]
* CEQ32_05355: tRNA-Asn [K14220]
* CEQ32_05360: tRNA-Asn [K14220]
* CEQ32_05365: tRNA-Asn [K14220]
* CEQ32_05370: tRNA-Asn [K14220]
* CEQ32_05375: tRNA-Asn [K14220]
* CEQ32_03985: tRNA-Asp [K14221]
* CEQ32_03990: tRNA-Asp [K14221]
* CEQ32_16465: tRNA-Asp [K14221]
* CEQ32_14685: tRNA-Asp [K14221]
* CEQ32_04345: tRNA-Cys [K14222]
* CEQ32_06920: tRNA-Cys [K14222]
* CEQ32_10625: tRNA-Gln [K14223]
* CEQ32_10640: tRNA-Gln [K14223]
* CEQ32_10645: tRNA-Gln [K14223]
* CEQ32_01120: tRNA-Glu [K14224]
* CEQ32_01140: tRNA-Glu [K14224]
* CEQ32_01145: tRNA-Glu [K14224]
* CEQ32_01130: tRNA-Glu [K14224]
* CEQ32_01135: tRNA-Glu [K14224]
* CEQ32_01150: tRNA-Glu [K14224]
* CEQ32_01155: tRNA-Glu [K14224]
* CEQ32_17180: tRNA-Gly [K14225]
* CEQ32_06925: tRNA-Gly [K14225]
* CEQ32_13140: tRNA-Gly [K14225]
* CEQ32_13145: tRNA-Gly [K14225]
* CEQ32_13150: tRNA-Gly [K14225]
* CEQ32_13155: tRNA-Gly [K14225]
* CEQ32_04340: tRNA-Gly [K14225]
* CEQ32_07280: tRNA-His [K14226]
* CEQ32_18355: tRNA-His [K14226]
* CEQ32_02210: tRNA-Ile [K14227]
* CEQ32_18725: tRNA-Ile [K14227]
* CEQ32_16445: tRNA-Ile [K14227]
* CEQ32_06915: tRNA-Leu [K14228]
* CEQ32_10630: tRNA-Leu [K14228]
* CEQ32_20140: tRNA-Leu [K14228]
* CEQ32_10650: tRNA-Leu [K14228]
* CEQ32_21290: tRNA-Leu [K14228]
* CEQ32_04350: tRNA-Leu [K14228]
* CEQ32_21295: tRNA-Leu [K14228]
* CEQ32_06910: tRNA-Leu [K14228]
* CEQ32_10545: tRNA-Leu [K14228]
* CEQ32_02715: tRNA-Lys [K14229]
* CEQ32_02745: tRNA-Lys [K14229]
* CEQ32_02720: tRNA-Lys [K14229]
* CEQ32_02725: tRNA-Lys [K14229]
* CEQ32_02730: tRNA-Lys [K14229]
* CEQ32_02735: tRNA-Lys [K14229]
* CEQ32_02740: tRNA-Lys [K14229]
* CEQ32_06995: tRNA-Met [K14230]
* CEQ32_07005: tRNA-Met [K14230]
* CEQ32_10540: tRNA-Met [K14230]
* CEQ32_09530: tRNA-Met [K14230]
* CEQ32_10635: tRNA-Met [K14230]
* CEQ32_10655: tRNA-Met [K14230]
* CEQ32_06990: tRNA-Met [K14230]
* CEQ32_07000: tRNA-Met [K14230]
* CEQ32_21300: tRNA-Phe [K14231]
* CEQ32_22250: tRNA-Phe [K14231]
* CEQ32_22240: tRNA-Phe [K14231]
* CEQ32_06165: tRNA-Pro [K14232]
* CEQ32_07290: tRNA-Pro [K14232]
* CEQ32_18360: tRNA-Pro [K14232]
* CEQ32_18365: tRNA-Pro [K14232]
* CEQ32_04690: tRNA-Ser [K14233]
* CEQ32_06050: tRNA-Ser [K14233]
* CEQ32_06945: tRNA-Ser [K14233]
* CEQ32_06950: tRNA-Ser [K14233]
* CEQ32_21975: tRNA-Ser [K14233]
* CEQ32_21945: tRNA-Ser [K14233]
* CEQ32_17170: tRNA-Thr [K14234]
* CEQ32_22245: tRNA-Thr [K14234]
* CEQ32_17185: tRNA-Thr [K14234]
* CEQ32_22235: tRNA-Thr [K14234]
* CEQ32_18745: tRNA-Thr [K14234]
* CEQ32_10820: tRNA-Trp [K14235]
* CEQ32_05320: tRNA-Tyr [K14236]
* CEQ32_17175: tRNA-Tyr [K14236]
* CEQ32_05325: tRNA-Tyr [K14236]
* CEQ32_05330: tRNA-Tyr [K14236]
* CEQ32_01075: tRNA-Val [K14237]
* CEQ32_04105: tRNA-Val [K14237]
* CEQ32_04110: tRNA-Val [K14237]
* CEQ32_01085: tRNA-Val [K14237]
* CEQ32_01090: tRNA-Val [K14237]
* CEQ32_01095: tRNA-Val [K14237]
* CEQ32_01100: tRNA-Val [K14237]
* CEQ32_01080: tRNA-Val [K14237]
* CEQ32_01105: tRNA-Val [K14237]
